A KEGG organism pathway
Organism: Xanthomonas euroxanthea (Prokaryotes > Bacteria > other Gammaproteobacteria > Xanthomonas)
Projected from a reference pathway through KEGG orthologs, so not all of it need apply to this organism.

Reaction sequence 1
1. D-Glucose 1-phosphate => dTDP-glucose. dTTP + D-Glucose 1-phosphate <=> Diphosphate + dTDP-glucose (R02328, EC 2.7.7.24). Catalysed by glucose-1-phosphate thymidylyltransferase: rfbA (XSP_003420).
2. dTDP-glucose => dTDP-4-oxo-6-deoxy-D-glucose. dTDP-glucose <=> dTDP-4-oxo-6-deoxy-D-glucose + H2O (R06513, EC 4.2.1.46). Catalysed by dTDP-glucose 4,6-dehydratase: rfbB (XSP_003421).
3. dTDP-4-oxo-6-deoxy-D-glucose <=> dTDP-4-dehydro-beta-L-rhamnose (R06514, EC 5.1.3.13). Catalysed by dTDP-4-dehydrorhamnose 3,5-epimerase: rfbC (XSP_002134), rfbC (XSP_003419).
4. dTDP-4-dehydro-beta-L-rhamnose => dTDP-L-rhamnose. dTDP-L-rhamnose + NADP+ <=> dTDP-4-dehydro-beta-L-rhamnose + NADPH + H+ (R02777, EC 1.1.1.133). Catalysed by dTDP-4-dehydrorhamnose reductase: rfbD (XSP_003418).

Compounds on the reference map, across all species
D-Glucose 1-phosphate; dTDP-4-dehydro-beta-L-rhamnose; dTDP-glucose; dTDP-6-deoxy-beta-L-talose; dTDP-L-rhamnose; dTDP-4-amino-4,6-dideoxy-D-glucose; dTDP-D-glucuronate; dTDP-3,4-dioxo-2,6-dideoxy-D-glucose; dTDP-D-fucose; dTDP-4-dimethylamino-4,6-dideoxy-5-C-methyl-D-allose; dTDP-4-oxo-5-C-methyl-L-rhamnose; dTDP-4-amino-4,6-dideoxy-5-C-methyl-D-allose; dTDP-4-oxo-6-deoxy-D-glucose; dTDP-3-oxo-6-deoxy-D-glucose; dTDP-3-oxo-4,6-dideoxy-D-glucose; dTDP-3-amino-3,4,6-trideoxy-D-glucose; dTDP-D-desosamine; dTDP-6-deoxy-D-allose; dTDP-3-methyl-4-oxo-2,6-dideoxy-L-allose; dTDP-L-mycarose; Maltol; dTDP-L-megosamine; dTDP-L-olivose; dTDP-L-oleandrose; dTDP-4-oxo-2,6-dideoxy-D-glucose; dTDP-3-amino-3,6-dideoxy-D-glucose; dTDP-4-oxo-6-deoxy-D-allose; dTDP-4-oxo-2,6-dideoxy-L-mannose; dTDP-4-oxo-2,6-dideoxy-D-allose; dTDP-D-mycaminose; dTDP-3-amino-2,3,6-trideoxy-4-keto-D-glucose; dTDP-5-dimethyl-L-lyxose; dTDP-3-oxo-2,6-dideoxy-D-glucose; dTDP-2,6-dideoxy-D-kanosamine; dTDP-D-angolosamine; dTDP-4-oxo-2,3,6-trideoxy-D-glucose; dTDP-4-amino-2,3,4,6-tetradeoxy-D-glucose; dTDP-D-forosamine; dTDP-3-methyl-4-oxo-2,6-dideoxy-D-glucose; dTDP-3-amino-3,6-dideoxy-alpha-D-galactopyranose; dTDP-3-dimethylamino-3,6-dideoxy-alpha-D-galactopyranose; dTDP-3-dehydro-6-deoxy-alpha-D-galactopyranose; dTDP-3-acetamido-3,6-dideoxy-alpha-D-galactopyranose; dTDP-alpha-D-fucofuranose; dTDP-3-O-methyl-4-oxo-2,6-dideoxy-L-mannose; dTDP-3-N,N-dimethylamino-2,3,6-trideoxy-4-keto-D-glucose; dTDP-3-N,N-dimethylamino-4-oxo-2,3,6-trideoxy-L-allose; dTDP-4-hydroxyamino-4,6-dideoxy-alpha-D-glucose; dTDP-4-deoxy-4-thio-alpha-D-digitoxose; dTDP-3-O-methyl-beta-L-rhamnose; dTDP-4-oxo-alpha-D-xylose; dTDP-4-oxo-2-deoxy-alpha-D-pentos-2-ene; dTDP-4-oxo-2-deoxy-beta-L-xylose; dTDP-4-amino-2,4-dideoxy-beta-L-xylose; dTDP-4-methylamino-2,4-dideoxy-beta-L-xylose; dTDP-4-ethylamino-3-O-methyl-2,4-dideoxy-L-threo-pentopyranose; dTDP-3-methyl-4-oxo-alpha-D-ribopyranose; dTDP-madurosamine

This pathway is Polyketide sugar unit biosynthesis - Xanthomonas euroxanthea.
KEGG pathway xeu00523
Class: Metabolism > Metabolism of terpenoids and polyketides

Modules complete in this genome
- dTDP-L-Rha biosynthesis, Glc-1P => dTDP-L-Rha (M00793)

Related pathways
- Novobiocin biosynthesis; Amino sugar and nucleotide sugar metabolism; Streptomycin biosynthesis
